Centrosome maturation

Organism: Mus musculus
Source: Reactome R-MMU-380287

Inferred computationally, by protein orthology, from the curated human pathway; names of forms and residue numbers follow that pathway's proteins.

Parent pathway: G2/M Transition
Child pathways:
- Recruitment of mitotic centrosome proteins and complexes
- Loss of proteins required for interphase microtubule organization from the centrosome

Evidence (PubMed): 17178454, 18437411

Genes (sub-pathways included) (78): Actr1a, Akap9, Alms1, Ccp110, Cdk1, Cdk11b, Cdk5rap2, Cep131, Cep135, Cep152, Cep164, Cep192, Cep250, Cep290, Cep41, Cep43, Cep57, Cep63, Cep70, Cep72, Cep76, Cep78, Cetn2, Ckap5, Clasp1, Cpap, Csnk1d, Csnk1e, Dctn1, Dctn2, Dctn3, Dync1h1, Dync1i2, Dynll1, Haus1, Haus2, Haus3, Haus4, Haus5, Haus6, Haus7, Haus8, Hsp90aa1, Mapre1, Mzt1, Mzt2, Nde1, Nedd1, Nek2, Ninl, Nme7, Odf2, Ofd1, Pafah1b1, Pcm1, Pcnt, Plk1, Plk4, Ppp2r1a, Prkaca, Prkar2b, Sdccag8, Sfi1, Ssna1, Tuba1a, Tuba4a, Tubb4a, Tubb4b, Tubb5, Tubg1, Tubg2, Tubgcp2, Tubgcp3, Tubgcp4, Tubgcp5, Tubgcp6, Ywhae, Ywhag